Protein lipoylation via endogenous pathway in Kribbella shirazensis

Class: Protein modification. Proteins placed by automatic annotation (unreviewed entries).

Sub-pathway: protein N(6)-(lipoyl)lysine from octanoyl-[acyl-carrier-protein]
Step 1 of 2: lipoyl(octanoyl) transferase (EC 2.3.1.181). Genes: lipB (BJY22_000699, A0A7X5V6R1), lipB (BJY22_006405, A0A7X5VGB4)
  octanoyl-[ACP] + L-lysyl-[protein] = N(6)-octanoyl-L-lysyl-[protein] + holo-[ACP] + H(+) [RHEA:17665]
Step 2 of 2: lipoyl synthase (EC 2.8.1.8). Genes: lipA (BJY22_006415, A0A7X5VID5)
  [[Fe-S] cluster scaffold protein carrying a second [4Fe-4S](2+) cluster] + N(6)-octanoyl-L-lysyl-[protein] + 2 oxidized [2Fe-2S]-[ferredoxin] + 2 S-adenosyl-L-methionine + 4 H(+) = [[Fe-S] cluster scaffold protein] + N(6)-[(R)-dihydrolipoyl]-L-lysyl-[protein] + 4 Fe(3+) + 2 hydrogen sulfide + 2 5'-deoxyadenosine + 2 L-methionine + 2 reduced [2Fe-2S]-[ferredoxin] [RHEA:16585]
